Peptidoglycan biosynthesis in Ilyobacter polytropus DSM 2926

Class: Cell wall biogenesis. Proteins placed by automatic annotation (unreviewed entries).

Member: D-alanine--D-alanine ligase (EC 6.3.2.4). Genes: ddl (Ilyop_1852, E3H9U4)
  2 D-alanine + ATP = D-alanyl-D-alanine + ADP + phosphate + H(+) [RHEA:11224]
Member: UDP-N-acetylmuramate dehydrogenase (EC 1.3.1.98). Genes: murB (Ilyop_1853, E3H9U5)
  UDP-N-acetyl-alpha-D-muramate + NADP(+) = UDP-N-acetyl-3-O-(1-carboxyvinyl)-alpha-D-glucosamine + NADPH + H(+) [RHEA:12248]
Member: glutamate racemase (EC 5.1.1.3). Genes: murI (Ilyop_0410, E3HB47), murI (Ilyop_2494, E3HDR7)
  L-glutamate = D-glutamate [RHEA:12813]
Member: UDP-N-acetylmuramoyl-L-alanine--D-glutamate ligase (EC 6.3.2.9). Genes: murD (Ilyop_1856, E3H9U8)
  UDP-N-acetyl-alpha-D-muramoyl-L-alanine + D-glutamate + ATP = UDP-N-acetyl-alpha-D-muramoyl-L-alanyl-D-glutamate + ADP + phosphate + H(+) [RHEA:16429]
Member: UDP-N-acetylglucosamine 1-carboxyvinyltransferase (EC 2.5.1.7). Genes: murA (Ilyop_0166, E3H7K1)
  phosphoenolpyruvate + UDP-N-acetyl-alpha-D-glucosamine = UDP-N-acetyl-3-O-(1-carboxyvinyl)-alpha-D-glucosamine + phosphate [RHEA:18681]
Member: UDP-N-acetylmuramate--L-alanine ligase (EC 6.3.2.8). Genes: murC (Ilyop_1854, E3H9U6)
  UDP-N-acetyl-alpha-D-muramate + L-alanine + ATP = UDP-N-acetyl-alpha-D-muramoyl-L-alanine + ADP + phosphate + H(+) [RHEA:23372]
Member: UDP-N-acetylmuramoyl-L-alanyl-D-glutamate--2,6-diaminopimelate ligase (EC 6.3.2.13). Genes: murE (Ilyop_1544, E3H8Q9)
  UDP-N-acetyl-alpha-D-muramoyl-L-alanyl-D-glutamate + meso-2,6-diaminopimelate + ATP = UDP-N-acetyl-alpha-D-muramoyl-L-alanyl-gamma-D-glutamyl-meso-2,6-diaminopimelate + ADP + phosphate + H(+) [RHEA:23676]
Member: peptidoglycan glycosyltransferase (EC 2.4.99.28). Genes: rodA (Ilyop_0372, E3HB11)
  [GlcNAc-(1->4)-Mur2Ac(oyl-L-Ala-gamma-D-Glu-L-Lys-D-Ala-D-Ala)](n)-di-trans,octa-cis-undecaprenyl diphosphate + beta-D-GlcNAc-(1->4)-Mur2Ac(oyl-L-Ala-gamma-D-Glu-L-Lys-D-Ala-D-Ala)-di-trans,octa-cis-undecaprenyl diphosphate = [GlcNAc-(1->4)-Mur2Ac(oyl-L-Ala-gamma-D-Glu-L-Lys-D-Ala-D-Ala)](n+1)-di-trans,octa-cis-undecaprenyl diphosphate + di-trans,octa-cis-undecaprenyl diphosphate + H(+) [RHEA:23708]
Member: UDP-N-acetylmuramoyl-tripeptide--D-alanyl-D-alanine ligase (EC 6.3.2.10). Genes: murF (Ilyop_1858, E3H9V0)
  D-alanyl-D-alanine + UDP-N-acetyl-alpha-D-muramoyl-L-alanyl-gamma-D-glutamyl-meso-2,6-diaminopimelate + ATP = UDP-N-acetyl-alpha-D-muramoyl-L-alanyl-gamma-D-glutamyl-meso-2,6-diaminopimeloyl-D-alanyl-D-alanine + ADP + phosphate + H(+) [RHEA:28374]
Member: phospho-N-acetylmuramoyl-pentapeptide-transferase (EC 2.7.8.13). Genes: mraY (Ilyop_1857, E3H9U9)
  UDP-N-acetyl-alpha-D-muramoyl-L-alanyl-gamma-D-glutamyl-meso-2,6-diaminopimeloyl-D-alanyl-D-alanine + di-trans,octa-cis-undecaprenyl phosphate = di-trans,octa-cis-undecaprenyl diphospho-N-acetyl-alpha-D-muramoyl-L-alanyl-D-glutamyl-meso-2,6-diaminopimeloyl-D-alanyl-D-alanine + UMP [RHEA:28386]
Member: undecaprenyldiphospho-muramoylpentapeptide beta-N-acetylglucosaminyltransferase (EC 2.4.1.227). Genes: murG (Ilyop_1855, E3H9U7)
  di-trans,octa-cis-undecaprenyl diphospho-N-acetyl-alpha-D-muramoyl-L-alanyl-D-glutamyl-meso-2,6-diaminopimeloyl-D-alanyl-D-alanine + UDP-N-acetyl-alpha-D-glucosamine = di-trans,octa-cis-undecaprenyl diphospho-[N-acetyl-alpha-D-glucosaminyl-(1->4)]-N-acetyl-alpha-D-muramoyl-L-alanyl-D-glutamyl-meso-2,6-diaminopimeloyl-D-alanyl-D-alanine + UDP + H(+) [RHEA:31227]
Other members. Genes: murJ (Ilyop_0867, E3H7S1), Ilyop_1751 (E3H8W8), Ilyop_0995 (E3H977), Ilyop_2693 (E3HCQ4)
